A KEGG organism pathway
Organism: Panthera uncia (snow leopard) (Eukaryotes > Animals > Mammals > Carnivora)
Derived from the reference map by orthology, which does not show that the pathway is active here.

Interactions and regulation (reference wiring, genes placed by orthology):
Key: -> activation, -| inhibition, => induced expression, =| repressed expression, --- binding, -+- dissociation, ..> indirect effect, -/- lost interaction, ... state change.
NGF -> NTRK1; NGFR (binding/association)
NTRK1 -> KIDINS220; SH2B2; SH2B3; SHC1 group (SHC1, SHC2, SHC3, SHC4); IRS1 (phosphorylation)
NTRK1 -> FRS2; PLCG1/PLCG2
NTRK1 --- GRB2; ABL1; MATK
FRS2 --- CRKL/CRK
CRKL/CRK --- RAPGEF1
RAPGEF1 -> RAP1A/RAP1B
RAP1A/RAP1B -> BRAF
BRAF -> MAP2K1/125918032 [MAP2K2]/125918034 [MAP2K2]
MAP2K1/125918032 [MAP2K2]/125918034 [MAP2K2] -> MAPK1/MAPK3 (phosphorylation)
MAPK1/MAPK3 -> RPS6KA1 group (RPS6KA1, RPS6KA3, RPS6KA6, RPS6KA2); RPS6KA5 (phosphorylation)
MAPK1/MAPK3 -| HRAS/KRAS/NRAS (phosphorylation)
HRAS/KRAS/NRAS -> RAF1/BRAF; PIK3R3 group (PIK3R3, PIK3R2, PIK3R1, PIK3CD, PIK3CB, PIK3CA)
HRAS/KRAS/NRAS -> MAP3K3 (indirect effect)
HRAS/KRAS/NRAS -> MAPK12 group (MAPK12, MAPK11, MAPK13, MAPK14) (phosphorylation, indirect effect)
MAP3K3 -> MAP2K5 (phosphorylation)
MAP2K5 -> MAPK7 (phosphorylation)
MAPK7 -> RPS6KA1 group (phosphorylation)
RPS6KA1 group -> ATF4 (phosphorylation)
RPS6KA1 group -| HRAS/KRAS/NRAS (phosphorylation)
ATF4 => BCL2
RAF1/BRAF -> MAP2K1/125918032 [MAP2K2]/125918034 [MAP2K2] (phosphorylation)
MAPK12 group -> MAPKAPK2 (phosphorylation)
MAPKAPK2 -> ATF4
PIK3R3 group -> AKT1/AKT2/AKT3; PDPK1 via Phosphatidylinositol-3,4,5-trisphosphate
PDPK1 -> AKT1/AKT2/AKT3
AKT1/AKT2/AKT3 -> NFKBIB group (NFKBIB, NFKBIA, NFKBIE, 125911398 [NFKBIB]) (phosphorylation, indirect effect)
AKT1/AKT2/AKT3 -| FOXO3; BAD; GSK3B (phosphorylation)
FOXO3 => FASLG
NFKBIB group -+- NFKB1/RELA
RPS6KA5 -> ATF4 (phosphorylation)
KIDINS220 --- CRKL/CRK
SH2B3 --- GRB2
GRB2 --- SOS2/125917913 [SOS]/125917917 [SOS]; PTPN11/125913251 [PTPN11]
PTPN11/125913251 [PTPN11] --- PIK3R3 group
SOS2/125917913 [SOS]/125917917 [SOS] -> HRAS/KRAS/NRAS
SH2B2 --- GRB2
IRS1 -> PIK3R3 group
SHC1 group --- GAB1; GRB2
GAB1 --- PIK3R3 group
PLCG1/PLCG2 -> PRKCD via Diacylglycerol
PLCG1/PLCG2 -> CALML4 group (CALML4, CALM1, CALML6, CALM3, CALM2, 125918569 [CALM], 125918572 [CALM], 125923752 [CALM], 125931555 [CALM]) via Calcium cation
CALML4 group -> CAMK2D group (CAMK2D, CAMK2B, CAMK2G, CAMK2A, CAMK4)
CAMK2D group -> ATF4 (indirect effect)
PRKCD -> MAP2K1/125918032 [MAP2K2]/125918034 [MAP2K2]
NGFR --- ARHGDIB/ARHGDIA/ARHGDIG; PRDM4; MAGED1; TRAF6; ZNF274; RIPK2; IRAK1 group (IRAK1, IRAK2, IRAK3, IRAK4); SORT1
NGFR -| RHOA
NGFR -> CDC42/125928145 [CDC42]; RAC1; BEX3
NGFR -| PIK3R3 group via N-Acylsphingosine
ARHGDIB/ARHGDIA/ARHGDIG -> RHOA
TRAF6 ubiquitinates ZNF274
TRAF6 -> MAPK8 group (MAPK8, MAPK9, 125916877 [JNK], 125917114 [JNK])
MAPK8 group -> JUN; TP53
TP53 -> BAX
BEX3 --- YWHAE/125921013 [YWHAE]
RAC1 -> MAP3K1; MAP3K5
MAP3K5 -> MAP2K7
MAP2K7 -> MAPK8 group
MAP3K1 -> MAP2K7
CDC42/125928145 [CDC42] -> MAP3K1; MAP3K5
BDNF -> NTRK2; NGFR (binding/association)
NTRK2 -> SH2B2; SH2B3; SHC1 group; IRS1 (phosphorylation)
NTRK2 --- GRB2; ABL1; MATK
NTRK2 -> PLCG1/PLCG2
NTF4 -> NTRK2; NGFR (binding/association)
NTF3 -> NTRK1; NTRK2; NTRK3; NGFR (binding/association)
NTRK3 -> SH2B2; SH2B3; SHC1 group; IRS1 (phosphorylation)
NTRK3 --- GRB2; ABL1; MATK
NTRK3 -> PLCG1/PLCG2
TP73 -| TP53
the complex of IRAK1 group + TRAF6 -> IKBKB (indirect effect)
IKBKB phosphorylates NFKBIB group

Genes:
PIK3CD (125913143): LOW QUALITY PROTEIN: phosphatidylinositol 4,5-bisphosphate 3-kinase catalytic subunit delta isoform [K00922; EC 2.7.1.153]
PIK3CB (125921289): phosphatidylinositol 4,5-bisphosphate 3-kinase catalytic subunit beta isoform isoform X1 [K00922; EC 2.7.1.153]
PIK3CA (125921850): phosphatidylinositol 4,5-bisphosphate 3-kinase catalytic subunit alpha isoform [K00922; EC 2.7.1.153]
PLCG1 (125936595): 1-phosphatidylinositol 4,5-bisphosphate phosphodiesterase gamma-1 isoform X1 [K01116; EC 3.1.4.11]
BAD (125931741): Bcl-2-antagonist of cell death [K02158]
BAX (125915138): apoptosis regulator BAX [K02159]
BCL2 (125914709): apoptosis regulator Bcl-2 [K02161]
CALML4 (125908913): calmodulin-like protein 4 isoform X1 [K02183]
CALM1 (125909257): calmodulin-1 [K02183]
CALML6 (125913213): calmodulin-like protein 6 [K02183]
CALM3 (125915330): calmodulin-3 isoform X1 [K02183]
125918569: calmodulin-like [K02183]
125918572: calmodulin-like protein 3 [K02183]
125923752: calmodulin-like [K02183]
125931555: calmodulin-alpha-like [K02183]
CALM2 (125936234): calmodulin-2 isoform X1 [K02183]
NFKB1 (125923687): nuclear factor NF-kappa-B p105 subunit isoform X1 [K02580]
125911398: LOW QUALITY PROTEIN: NF-kappa-B inhibitor beta-like [K02581]
NFKBIB (125915462): NF-kappa-B inhibitor beta isoform X1 [K02581]
NGF (125912209): beta-nerve growth factor [K02582]
NGFR (125926436): tumor necrosis factor receptor superfamily member 16 [K02583]
PIK3R3 (125913493): phosphatidylinositol 3-kinase regulatory subunit gamma isoform X1 [K02649]
PIK3R2 (125929237): phosphatidylinositol 3-kinase regulatory subunit beta isoform X1 [K02649]
PIK3R1 (125935698): phosphatidylinositol 3-kinase regulatory subunit alpha isoform X1 [K02649]
HRAS (125937753): GTPase HRas isoform X1 [K02833]
GSK3B (125921776): glycogen synthase kinase-3 beta isoform X1 [K03083; EC 2.7.11.26]
SOS2 (125909520): son of sevenless [K03099]
125917913: son of sevenless [K03099]
125917917: son of sevenless [K03099]
TRAF6 (125934537): TNF receptor-associated factor 6 [K03175; EC 2.3.2.27]
NTRK1 (125925658): high affinity nerve growth factor receptor [K03176; EC 2.7.10.1]
RAP1A (125912252): Ras-related protein Rap-1A [K04353]
BDNF (125935341): brain-derived neurotrophic factor [K04355]
NTF3 (125918754): neurotrophin-3 [K04356]
NTRK2 (125938004): BDNF/NT-3 growth factors receptor isoform X1 [K04360; EC 2.7.10.1]
GRB2 (125926370): growth factor receptor-bound protein 2 [K04364]
BRAF (125930477): serine/threonine-protein kinase B-raf [K04365; EC 2.7.11.1]
RAF1 (125930728): RAF proto-oncogene serine/threonine-protein kinase isoform X1 [K04366; EC 2.7.11.1]
MAP2K1 (125910082): dual specificity mitogen-activated protein kinase kinase 1 [K04368; EC 2.7.12.2]
125918032: dual specificity mitogen-activated protein kinase kinase 2 [K04369; EC 2.7.12.2]
125918034: dual specificity mitogen-activated protein kinase kinase 2 [K04369; EC 2.7.12.2]
MAPK1 (125914884): mitogen-activated protein kinase 1 isoform X1 [K04371; EC 2.7.11.24]
MAPK3 (125928028): mitogen-activated protein kinase 3 isoform X1 [K04371; EC 2.7.11.24]
RPS6KA1 (125912889): ribosomal protein S6 kinase alpha-1 isoform X1 [K04373; EC 2.7.11.1]
RPS6KA3 (125931535): ribosomal protein S6 kinase alpha-3 isoform X1 [K04373; EC 2.7.11.1]
RPS6KA6 (125931793): ribosomal protein S6 kinase alpha-6 [K04373; EC 2.7.11.1]
RPS6KA2 (125939048): ribosomal protein S6 kinase alpha-2 isoform X1 [K04373; EC 2.7.11.1]
ATF4 (125919632): cyclic AMP-dependent transcription factor ATF-4 [K04374]
FASLG (125925158): tumor necrosis factor ligand superfamily member 6 [K04389]
RAC1 (125928294): ras-related C3 botulinum toxin substrate 1 isoform X1 [K04392]
CDC42 (125912993): cell division control protein 42 homolog isoform X1 [K04393]
125928145: cell division control protein 42 homolog [K04393]
MAP3K1 (125935639): mitogen-activated protein kinase kinase kinase 1 isoform X1 [K04416; EC 2.7.11.25]
MAP3K3 (125926671): mitogen-activated protein kinase kinase kinase 3 isoform X1 [K04421; EC 2.7.11.25]
MAP3K5 (125938936): mitogen-activated protein kinase kinase kinase 5 isoform X1 [K04426; EC 2.7.11.25]
MAP2K7 (125928966): dual specificity mitogen-activated protein kinase kinase 7 isoform X1 [K04431; EC 2.7.12.2]
CRKL (125914468): C-crk adapter molecule crk [K04438]
CRK (125926856): C-crk adapter molecule crk [K04438]
125916877: mitogen-activated protein kinase 10-like [K04440; EC 2.7.11.24]
125917114: mitogen-activated protein kinase 10 [K04440; EC 2.7.11.24]
MAPK8 (125933328): mitogen-activated protein kinase 8 isoform X1 [K04440; EC 2.7.11.24]
MAPK9 (125935352): mitogen-activated protein kinase 9 isoform X1 [K04440; EC 2.7.11.24]
MAPK12 (125919741): mitogen-activated protein kinase 12 [K04441; EC 2.7.11.24]
MAPK11 (125919935): mitogen-activated protein kinase 11 [K04441; EC 2.7.11.24]
MAPK13 (125937867): mitogen-activated protein kinase 13 [K04441; EC 2.7.11.24]
MAPK14 (125937868): mitogen-activated protein kinase 14 isoform X1 [K04441; EC 2.7.11.24]
MAPKAPK2 (125925352): MAP kinase-activated protein kinase 2 isoform X1 [K04443; EC 2.7.11.1]
RPS6KA5 (125909254): ribosomal protein S6 kinase alpha-5 isoform X1 [K04445; EC 2.7.11.1]
JUN (125912547): transcription factor Jun [K04448]
TP53 (125927023): LOW QUALITY PROTEIN: cellular tumor antigen p53 [K04451]
AKT1 (125909102): RAC-alpha serine/threonine-protein kinase [K04456; EC 2.7.11.1]
AKT2 (125915806): RAC-beta serine/threonine-protein kinase isoform X1 [K04456; EC 2.7.11.1]
AKT3 (125925091): RAC-gamma serine/threonine-protein kinase isoform X1 [K04456; EC 2.7.11.1]
MAP2K5 (125908910): dual specificity mitogen-activated protein kinase kinase 5 isoform X1 [K04463; EC 2.7.12.2]
MAPK7 (125917734): mitogen-activated protein kinase 7 [K04464; EC 2.7.11.24]
PSEN1 (125909363): presenilin 1 [K04505; EC 3.4.23.-]
RHOA (125929348): transforming protein RhoA [K04513]
CAMK2D (125923042): calcium/calmodulin-dependent protein kinase type II subunit delta isoform X1 [K04515; EC 2.7.11.17]
CAMK2B (125929736): calcium/calmodulin-dependent protein kinase type II subunit beta isoform X1 [K04515; EC 2.7.11.17]
CAMK2G (125933297): calcium/calmodulin-dependent protein kinase type II subunit gamma isoform X1 [K04515; EC 2.7.11.17]
CAMK2A (125934558): calcium/calmodulin-dependent protein kinase type II subunit alpha isoform X1 [K04515; EC 2.7.11.17]
PSEN2 (125925871): presenilin-2 isoform X1 [K04522; EC 3.4.23.-]
IRAK1 (125932080): interleukin-1 receptor-associated kinase 1 [K04730; EC 2.7.11.1]
IRAK2 (125929630): interleukin-1 receptor-associated kinase-like 2 [K04731; EC 2.7.11.1]
IRAK3 (125919311): interleukin-1 receptor-associated kinase 3 [K04732; EC 2.7.11.1]
IRAK4 (125918985): interleukin-1 receptor-associated kinase 4 [K04733; EC 2.7.11.1]
NFKBIA (125909567): NF-kappa-B inhibitor alpha [K04734]
RELA (125912163): transcription factor p65 [K04735]
NTRK3 (125910280): NT-3 growth factor receptor [K05101; EC 2.7.10.1]
PLCG2 (125916347): 1-phosphatidylinositol 4,5-bisphosphate phosphodiesterase gamma-2 isoform X1 [K05859; EC 3.1.4.11]
CAMK4 (125934364): calcium/calmodulin-dependent protein kinase type IV [K05869; EC 2.7.11.17]
NFKBIE (125937893): NF-kappa-B inhibitor epsilon [K05872]
PRKCD (125929472): protein kinase C delta type [K06068; EC 2.7.11.13]
PDPK1 (125927192): 3-phosphoinositide-dependent protein kinase 1 isoform X1 [K06276; EC 2.7.11.1]
RAPGEF1 (125927720): Rap guanine nucleotide exchange factor 1 [K06277]
SHC1 (125925730): SHC-transforming protein 1 [K06279]
ABL1 (125922598): tyrosine-protein kinase ABL1 [K06619; EC 2.7.10.2]
125921013: LOW QUALITY PROTEIN: 14-3-3 protein epsilon-like [K06630]
YWHAE (125926855): 14-3-3 protein epsilon isoform X1 [K06630]
SH2B2 (125928197): SH2B adapter protein 2 [K07193]
IKBKB (125923306): inhibitor of nuclear factor kappa-B kinase subunit beta isoform X1 [K07209; EC 2.7.11.10]
125913251: tyrosine-protein phosphatase non-receptor type 11-like [K07293; EC 3.1.3.48]
PTPN11 (125914556): tyrosine-protein phosphatase non-receptor type 11 [K07293; EC 3.1.3.48]
KRAS (125918906): GTPase KRas isoform X1 [K07827]
NRAS (125912218): GTPase NRas [K07828]
RAP1B (125919321): ras-related protein Rap-1b [K07836]
RIPK2 (125924562): receptor-interacting serine/threonine-protein kinase 2 [K08846; EC 2.7.11.1]
MATK (125931071): megakaryocyte-associated tyrosine-protein kinase [K08888; EC 2.7.10.2]
FOXO3 (125938770): forkhead box protein O3 [K09408]
GAB1 (125923729): GRB2-associated-binding protein 1 [K09593]
TP73 (125913187): tumor protein p73 [K10148]
SORT1 (125912300): sortilin [K12388]
NTF4 (125915407): neurotrophin-4 [K12457]
ZNF274 (125915824): neurotrophin receptor-interacting factor homolog isoform X1 [K12458]
SH2B3 (125914559): SH2B adapter protein 3 isoform X1 [K12459]
KIDINS220 (125937704): ankyrin repeat-rich membrane spanning protein [K12460]
FRS2 (125919332): fibroblast growth factor receptor substrate 2 [K12461]
ARHGDIB (125918866): rho GDP-dissociation inhibitor 2 [K12462]
ARHGDIA (125926246): rho GDP-dissociation inhibitor 1 [K12462]
ARHGDIG (125928612): rho GDP-dissociation inhibitor 3 [K12462]
PRDM4 (125920331): PR domain zinc finger protein 4 [K12463; EC 2.1.1.-]
MAGED1 (125931692): melanoma-associated antigen D1 [K12464]
BEX3 (125931859): protein BEX3 [K12465]
IRS1 (125911117): insulin receptor substrate 1 [K16172]
SHC2 (125928763): SHC-transforming protein 2 [K17447]
SHC3 (125929330): SHC-transforming protein 3 [K17448]
SHC4 (125909988): SHC-transforming protein 4 [K17449]

The pathway described above: Neurotrophin signaling pathway - Panthera uncia (snow leopard)
KEGG pathway puc04722
Class: Organismal Systems > Nervous system

Neurotrophins are a family of trophic factors involved in differentiation and survival of neural cells. The neurotrophin family consists of nerve growth factor (NGF), brain derived neurotrophic factor (BDNF), neurotrophin 3 (NT-3), and neurotrophin 4 (NT-4). Neurotrophins exert their functions through engagement of Trk tyrosine kinase receptors or p75 neurotrophin receptor (p75NTR). Neurotrophin/Trk signaling is regulated by connecting a variety of intracellular signaling cascades, which include MAPK pathway, PI-3 kinase pathway, and PLC pathway, transmitting positive signals like enhanced survival and growth. On the other hand, p75NTR transmits both positive and nagative signals. These signals play an important role for neural development and additional higher-order activities such as learning and memory.
